Organism: Oryza sativa Kitaake
Source: MapMan bin assignment (PLAZA 5.0)

Genes assigned to this bin (1):
- OsKitaake04g147500

MapMan bin: Photosynthesis > photophosphorylation > photosystem II > photosynthetic acclimation > non-photochemical quenching (NPQ) > qE/qZ-type quenching > xanthophyll cycle > zeaxanthin epoxidase (ZEP)
Identifier: 1.1.1.5.3.1.2.2
Parent bin: Photosynthesis > photophosphorylation > photosystem II > photosynthetic acclimation > non-photochemical quenching (NPQ) > qE/qZ-type quenching > xanthophyll cycle
